# Folate transport and metabolism - Thermobifida alba
KEGG pathway talx04981
Organism: Thermobifida alba (Prokaryotes > Bacteria > Actinomycetota > Thermobifida)
Genes are placed on KEGG's reference pathway by orthology. The organism may not use every step.
Only part of this genome's gene assignments is listed here.
Class: Organismal Systems > Digestive system

Genes:
metH (FOF52_08695): methionine synthase [K00548; EC 2.1.1.13]
